Fe-Mo cofactor biosynthesis in Desulfuromonas thiophila

Class: Cofactor biosynthesis. Proteins placed by automatic annotation (unreviewed entries).

Other members. Genes: SAMN05661003_10883 (A0A1G7C5P5), SAMN05661003_10916 (A0A1G7CAI5), SAMN05661003_10915 (A0A1G7CAJ4)
